Regulon: 493420 targets
Species: Arabidopsis lyrata
Database: PlantRegMap
Method: promoter scan with the factor's binding motif, no further support

Genes with the motif in their promoter (956):
311681, 311738, 311988, 312011, 312817, 313049, 313192, 313310, 313754, 313839, 314913, 315394, 315436, 315745, 316194, 316622, 316812, 316857, 317774, 319034, 320800, 320802, 320921, 320982, 321420,
321961, 323036, 323669, 324090, 324161, 324894, 325378, 325538, 326030, 326316, 326599, 326968, 328325, 328581, 328954, 330113, 330382, 331037, 331045, 331346, 331396, 331445, 332253, 332565, 333429,
334007, 334065, 334421, 335144, 335508, 335759, 336125, 337099, 337406, 337810, 338867, 339988, 340556, 340677, 341554, 341872, 342967, 343234, 343887, 343930, 344287, 344649, 345820, 346725, 347077,
347353, 347406, 347545, 348537, 348635, 349076, 349284, 349526, 351992, 352198, 354468, 354567, 354569, 354574, 354764, 355570, 355656, 355985, 356183, 356687, 357025, 357111, 357492, 358254, 358655,
358826, 359049, 359111, 359205, 359264, 359435, 359772, 470222, 470261, 470343, 470463, 470475, 470555, 470691, 470729, 470898, 470966, 471042, 471087, 471117, 471118, 471143, 471231, 471432, 471490,
471564, 471767, 471862, 471988, 472287, 472311, 472312, 472331, 472357, 472380, 472387, 472427, 472549, 472553, 472703, 472714, 472780, 472901, 473053, 473134, 473195, 473254, 473344, 473435, 473474,
473620, 473664, 473703, 473728, 473738, 473842, 473920, 473985, 473989, 474039, 474040, 474094, 474123, 474193, 474196, 474270, 474287, 474348, 474354, 474434, 474479, 474528, 474572, 474640, 474658,
474714, 474837, 474849, 474862, 475001, 475068, 475104, 475260, 475283, 475383, 475464, 475466, 475471, 475521, 475522, 475617, 475633, 475649, 475652, 475696, 475736, 475746, 475755, 475759, 475761,
475791, 475818, 475924, 475938, 475970, 476060, 476061, 476152, 476156, 476164, 476416, 476432, 476558, 476654, 476729, 476799, 476879, 476998, 477143, 477184, 477403, 477404, 477533, 477537, 477679,
477746, 477837, 477927, 477936, 478057, 478184, 478196, 478227, 478229, 478294, 478343, 478415, 478459, 478543, 478739, 478781, 478902, 479117, 479163, 479188, 479202, 479249, 479255, 479315, 479458,
479643, 479859, 479967, 479995, 480035, 480045, 480060, 480102, 480104, 480175, 480225, 480301, 480346, 480400, 480476, 480507, 480544, 480556, 480677, 480698, 480742, 481091, 481109, 481110, 481113,
481183, 481385, 481390, 481399, 481441, 481464, 481533, 481584, 481601, 481672, 481773, 481885, 481886, 481989, 482094, 482122, 482123, 482149, 482248, 482284, 482399, 482518, 482542, 482607, 482609,
482737, 482910, 483040, 483043, 483306, 483365, 483376, 483407, 483473, 483478, 483480, 483520, 483537, 483558, 483691, 483701, 483735, 483978, 484068, 484316, 484387, 484422, 484504, 484506, 484556,
484647, 484662, 484762, 484770, 484812, 484965, 485062, 485133, 485210, 485245, 485319, 485399, 485402, 485418, 485441, 485494, 485785, 485933, 486103, 486155, 486259, 486310, 486491, 486522, 486659,
486707, 486829, 486919, 486992, 487003, 487109, 487128, 487232, 487432, 487450, 487455, 487481, 487579, 487757, 487788, 487814, 487817, 487938, 487975, 488003, 488052, 488062, 488063, 488195, 488212,
488313, 488323, 488350, 488377, 488410, 488427, 488435, 488484, 488485, 488495, 488674, 488725, 488984, 488990, 488996, 489018, 489077, 489098, 489189, 489255, 489258, 489321, 489339, 489384, 489476,
489545, 489590, 489654, 489716, 489723, 489727, 489733, 489767, 489790, 489806, 489910, 489946, 490033, 490059, 490098, 490110, 490411, 490548, 490559, 490623, 490783, 490821, 490939, 491019, 491138,
491160, 491207, 491224, 491286, 491311, 491349, 491350, 491388, 491537, 491590, 491814, 491885, 491901, 491904, 492019, 492262, 492264, 492343, 492372, 492639, 492690, 492710, 492755, 492795, 492798,
492950, 493053, 493066, 493082, 493127, 493129, 493149, 493254, 493274, 493296, 493304, 493340, 493383, 493415, 493467, 493471, 493562, 493578, 493584, 493590, 493638, 493723, 493750, 493813, 493816,
493822, 493880, 493909, 493912, 493915, 493916, 494099, 494160, 494263, 494338, 494378, 494383, 494421, 494620, 494627, 494689, 494774, 494841, 494878, 495005, 495194, 495232, 495295, 495379, 495431,
495549, 495562, 495618, 495689, 495715, 495766, 495797, 495864, 496052, 496092, 496217, 496408, 496432, 496451, 496548, 496672, 496711, 496747, 496975, 496979, 497055, 497223, 497264, 497282, 497493,
497494, 497495, 497499, 887461, 887495, 887669, 887756, 887883, 887944, 888319, 888976, 889243, 890655, 890692, 891152, 891768, 892021, 893505, 893541, 893553, 894583, 894647, 894794, 894854, 894936,
895001, 895202, 895265, 895321, 895409, 895543, 895553, 896248, 896276, 896508, 896860, 897096, 897234, 897276, 897654, 897878, 898023, 898746, 899154, 899596, 899706, 900201, 900204, 900224, 900448,
900457, 900531, 900990, 901203, 901286, 901459, 901750, 902462, 902574, 903170, 903923, 904390, 904420, 904722, 904771, 905572, 905576, 905907, 905978, 905989, 906016, 906143, 906175, 906509, 907308,
907311, 907367, 907546, 907562, 907619, 907704, 907771, 907951, 908179, 908189, 908380, 908972, 909803, 909878, 909919, 910099, 910174, 910293, 910550, 911886, 911952, 912122, 912350, 912356, 912583,
912693, 912766, 912825, 913246, 913401, 913470, 913614, 913994, 914142, 914725, 915006, 915031, 915049, 915059, 915154, 915172, 915381, 915525, 915647, 915915, 916249, 916259, 916278, 916289, 916356,
916502, 916896, 916959, 917031, 917033, 917308, 917356, 917545, 917745, 918430, 918487, 918548, 918756, 919112, 919137, 919226, 919306, 919361, 919381, 919411, 919461, 919509, 919647, 919704, 919720,
919783, 919808, 920141, 920215, 920325, 920337, 920636, 920637, 920737, 920749, 921032, 921075, 921202, 921570, 921778, 921812, 921839, 921841, 921906, 922025, 922030, 922661, 922696, 922754, 922759,
922864, 922941, 922994, 923043, 923075, 923351, 923354, 923384, 923476, 923672, 923687, 923921, 924111, 924124, 924126, 924264, 924310, 924324, 924432, 924433, 924434, 924435, 924439, 924517, 924579,
924633, 924661, 924828, 924862, 924912, 924959, 925077, 925248, 925251, 925277, 925278, 925279, 925280, 925282, 925283, 925284, 925291, 925383, 925500, 925601, 925607, 925639, 925824, 925890, 926050,
926059, 926334, 926455, 926538, 926827, 926972, 927009, 927211, 927264, 927394, 927439, 927648, 927710, 927870, 928283, 928433, 928674, 928698, 928707, 928898, 929041, 929135, 929319, 929856, 930112,
930229, 930374, 930457, 930582, 930681, 930813, 930964, 931063, 931073, 931131, 931132, 931193, 931291, 931501, 931582, 931711, 931712, 931747, 931813, 932320, 932388, 932470, 932541, 932548, 932812,
932909, 932913, 933049, 933458, 933487, 933499, 933796, 933942, 933963, 934121, 934208, 934284, 934797, 934824, 934930, 935155, 935257, 935374, 935782, 935948, 935990, 936191, 936204, 936293, 936430,
936452, 936453, 936485, 936487, 936535, 936564, 936592, 936607, 936767, 936812, 936877, 936985, 936986, 937220, 937275, 937428, 937632, 937759, 937828, 937917, 938144, 938199, 938950, 938978, 939212,
939304, 939406, 939592, 939752, 939798, 939832, 939833, 940212, 940321, 940419, 940536, 940680, 940928, 941552, 941643, 942018, 942089, 942490, 942621, 942631, 942649, 942702, 942728, 942864, 942877,
942958, 942974, 943069, 943191, 943333, 943730, 943858, 943936, 944078, 944202, 944301, 944315, 944496, 944806, 945133, 945198, 945355, 945445, 945550, 945551, 945608, 945660, 945679, 945720, 945819,
945829, 945865, 945936, 946067, 946190, 946331, 946364, 946484, 946673, 946674, 946724, 946777, 947054, 947076, 947340, 947396, 947760, 947952, 948089, 948255, 948377, 948494, 948670, 949022, 949184,
949236, 949330, 949386, 949441, 949461, 949543, 949672, 949805, 949864, 950073, 950137, 950468, 950491, 950590, 951007, 951022, 951023, 951033, 951206, 951452, 951522, 951560, 951622, 951661, 951802,
951935, 952329, 952380, 952483, 952551, 952678
